A KEGG organism pathway
Organism: Pyrus x bretschneideri (Chinese white pear) (Eukaryotes > Plants > Eudicots > Rose family)
The steps and any description are KEGG's general ones. This genome's genes are matched to them by orthology.

[Genes]
  103937127: eukaryotic translation initiation factor 2 subunit alpha-like [K03237]
  103958644: eukaryotic translation initiation factor 2 subunit alpha [K03237]
  103946091: eukaryotic translation initiation factor 2 subunit beta [K03238]
  103963310: eukaryotic translation initiation factor 2 subunit beta-like [K03238]
  108866816: eukaryotic translation initiation factor 2 subunit beta-like [K03238]
  103930675: translation initiation factor eIF-2B subunit alpha-like [K03239]
  103948616: translation initiation factor eIF-2B subunit alpha-like isoform X1 [K03239]
  103934034: translation initiation factor eIF-2B subunit epsilon-like [K03240]
  103943796: translation initiation factor eIF-2B subunit epsilon-like [K03240]
  103954465: translation initiation factor eIF-2B subunit epsilon-like [K03240]
  103936886: translation initiation factor eIF-2B subunit gamma-like [K03241]
  103942203: translation initiation factor eIF-2B subunit gamma-like [K03241]
  103943670: eukaryotic translation initiation factor 2 subunit gamma-like [K03242]
  103929935: translation initiation factor eIF-2B subunit delta-like [K03680]
  103938425: translation initiation factor eIF-2B subunit delta-like [K03680]
  103947795: translation initiation factor eIF-2B subunit delta-like [K03680]
  103960286: translation initiation factor eIF-2B subunit delta-like [K03680]
  103942731: translation initiation factor eIF-2B subunit beta-like [K03754]
  103945586: translation initiation factor eIF-2B subunit beta-like [K03754]
  103952157: translation initiation factor eIF-2B subunit beta-like [K03754]
  103956116: heat shock 70 kDa protein, mitochondrial [K04043]
  103957827: heat shock 70 kDa protein, mitochondrial [K04043]
  103931439: LOW QUALITY PROTEIN: ruBisCO large subunit-binding protein subunit beta, chloroplastic-like [K04077; EC 5.6.1.7]
  103933115: chaperonin CPN60-like 2, mitochondrial [K04077; EC 5.6.1.7]
  103947311: ruBisCO large subunit-binding protein subunit beta, chloroplastic isoform X1 [K04077; EC 5.6.1.7]
  103947687: ruBisCO large subunit-binding protein subunit alpha [K04077; EC 5.6.1.7]
  103952219: chaperonin CPN60-2, mitochondrial-like [K04077; EC 5.6.1.7]
  103960361: chaperonin CPN60-2, mitochondrial-like [K04077; EC 5.6.1.7]
  103964787: chaperonin 60 subunit beta 2, chloroplastic isoform X2 [K04077; EC 5.6.1.7]
  103966047: chaperonin CPN60-2, mitochondrial [K04077; EC 5.6.1.7]
  103952262: heat shock protein 90-2 [K04079]
  103956927: heat shock protein 90-2 [K04079]
  103958215: heat shock protein 83 [K04079]
  103964327: heat shock protein 83-like [K04079]
  103966141: heat shock protein 83-like [K04079]
  103966169: heat shock protein 83-like [K04079]
  103930257: serine/threonine-protein phosphatase PP1-like [K06269; EC 3.1.3.16]
  103930597: serine/threonine-protein phosphatase PP1 isoform X1 [K06269; EC 3.1.3.16]
  103931814: serine/threonine-protein phosphatase PP1 isozyme 2-like [K06269; EC 3.1.3.16]
  103934453: serine/threonine-protein phosphatase PP1-like [K06269; EC 3.1.3.16]
  103934466: serine/threonine-protein phosphatase PP1 isozyme 1-like [K06269; EC 3.1.3.16]
  103935911: serine/threonine-protein phosphatase PP1 isozyme 4-like [K06269; EC 3.1.3.16]
  103939751: serine/threonine-protein phosphatase PP1 isoform X1 [K06269; EC 3.1.3.16]
  103942861: serine/threonine-protein phosphatase PP1 isozyme 4 [K06269; EC 3.1.3.16]
  103954363: serine/threonine-protein phosphatase PP1 isozyme 1-like [K06269; EC 3.1.3.16]
  103960168: serine/threonine-protein phosphatase PP1-like [K06269; EC 3.1.3.16]
  103962936: serine/threonine-protein phosphatase PP1-like [K06269; EC 3.1.3.16]
  103928072: serine/threonine-protein kinase TOR isoform X1 [K07203; EC 2.7.11.1]
  103961173: regulatory-associated protein of TOR 1-like isoform X1 [K07204]
  103961175: regulatory-associated protein of TOR 1-like isoform X1 [K07204]
  103962166: regulatory-associated protein of TOR 1-like [K07204]
  103932312: protein LST8 homolog isoform X1 [K08266]
  103936882: protein LST8 homolog isoform X1 [K08266]
  103930417: autophagy-related protein 8f-like [K08341]
  103931025: autophagy-related protein 8C-like [K08341]
  103940136: autophagy-related protein 8B-like isoform X2 [K08341]
  103942304: autophagy-related protein 8c-like [K08341]
  103944541: autophagy-related protein 8d-like [K08341]
  103944676: autophagy-related protein 8i-like [K08341]
  103948182: autophagy-related protein 8C-like [K08341]
  103950306: autophagy-related protein 8i-like isoform X1 [K08341]
  103950339: autophagy-related protein 8C-like [K08341]
  103951372: autophagy-related protein 8C [K08341]
  103953086: autophagy-related protein 8i-like [K08341]
  103960609: autophagy-related protein 8f [K08341]
  103960610: autophagy-related protein 8f [K08341]
  103964545: autophagy-related protein 8f-like [K08341]
  103964907: autophagy-related protein 8i-like [K08341]
  108867305: autophagy-related protein 8-like [K08341]
  103930561: lon protease homolog 1, mitochondrial-like [K08675; EC 3.4.21.53]
  103962312: lon protease homolog 1, mitochondrial [K08675; EC 3.4.21.53]
  103935935: luminal-binding protein 5 [K09490; EC 5.6.1.10]
  103949272: luminal-binding protein 5-like [K09490; EC 5.6.1.10]
  103965366: LOW QUALITY PROTEIN: mediator of RNA polymerase II transcription subunit 37f [K09490; EC 5.6.1.10]
  103950056: telomere length regulation protein TEL2 homolog isoform X1 [K11137]
  103953603: eIF-2-alpha kinase GCN2 [K16196; EC 2.7.11.1]
  103952031: TELO2-interacting protein 1 [K20403]
  103942413: coiled-coil-helix-coiled-coil-helix domain-containing protein 2 [K22758]
  103935732: hemiasterlin resistant protein 1-like [K22759]
  103946464: coiled-coil-helix-coiled-coil-helix domain-containing protein 10, mitochondrial-like [K22759]
  103956112: coiled-coil-helix-coiled-coil-helix domain-containing protein 10, mitochondrial [K22759]
  103957819: hemiasterlin resistant protein 1 [K22759]

Name of this pathway: Integrated stress response (ISR) signaling pathway - Pyrus x bretschneideri (Chinese white pear)
KEGG pathway pxb04156
Class: Cellular Processes > Cell growth and death
